A KEGG organism pathway
Organism: Dialister pneumosintes (Prokaryotes > Bacteria > other Bacillota > Dialister)
Derived from the reference map by orthology, which does not show that the pathway is active here.

Reactions
  Glutathione => Glutathione disulfide. Hydrogen peroxide + 2 Glutathione <=> Glutathione disulfide + 2 H2O (R00274, EC 1.11.1.9). Catalysed by glutathione peroxidase: BCB69_06145.
  Cys-Gly => Glycine + L-Cysteine. Cys-Gly + H2O <=> L-Cysteine + Glycine (R00899, EC 3.4.13.-). Catalysed by dipeptidase D: BCB69_04945.
  R-S-Cysteinylglycine => S-Substituted L-cysteine + Glycine. R-S-Cysteinylglycine + H2O <=> S-Substituted L-cysteine + Glycine (R04951, EC 3.4.13.-). Catalysed by dipeptidase D: BCB69_04945.
  L-Ornithine => Putrescine. L-Ornithine <=> Putrescine + CO2 (R00670, EC 4.1.1.17). Catalysed by ornithine decarboxylase: BCB69_00415, BCB69_05005, BCB69_05030.
  Putrescine => Spermidine. S-Adenosylmethioninamine + Putrescine <=> 5'-Methylthioadenosine + Spermidine (R01920, EC 2.5.1.16). Catalysed by spermidine synthase: BCB69_05070.
  Cadaverine => Aminopropylcadaverine. S-Adenosylmethioninamine + Cadaverine <=> 5'-Methylthioadenosine + Aminopropylcadaverine (R08359, EC 2.5.1.16). Catalysed by spermidine synthase: BCB69_05070.

Compounds on the reference map, across all species
NADPH; NADP+; Acetyl-CoA; L-Glutamate; Glycine; Glutathione; Ascorbate; L-Ornithine; L-Cysteine; Glutathione disulfide; Putrescine; L-Amino acid; Spermidine; gamma-L-Glutamyl-L-cysteine; Spermine; RX; Cys-Gly; Cadaverine; 5-Oxoproline; Trypanothione; R-S-Glutathione; Trypanothione disulfide; Bis-gamma-glutamylcystine; (5-L-Glutamyl)-L-amino acid; Dehydroascorbate; S-Substituted L-cysteine; S-Substituted N-acetyl-L-cysteine; R-S-Cysteinylglycine; Glutathionylspermidine; Glutathionylspermine; Bis(glutathionyl)spermine; Bis(glutathionyl)spermine disulfide; Aminopropylcadaverine; Glutathionylaminopropylcadaverine; Homotrypanothione; Homotrypanothione disulfide; Tryparedoxin; Tryparedoxin disulfide

The pathway described above: Glutathione metabolism - Dialister pneumosintes
KEGG pathway dpn00480
Class: Metabolism > Metabolism of other amino acids

Related pathways
  Arginine biosynthesis; Alanine, aspartate and glutamate metabolism; Cysteine and methionine metabolism; Cyanoamino acid metabolism
